Amino acids and related molecules in Acholeplasma granularum ATCC 19168
Subsystem of EMBL GEMs Acholeplasma granularum ATCC 19168, a genome-scale metabolic model of Acholeplasma granularum ATCC 19168. It holds 3 reactions and 1 gene.
The model file names no subsystems; reactions are grouped by the subsystem or pathway that their identifiers have in BiGG, VMH, KEGG or MetaCyc, so a group may be only a fragment of its pathway.

1. Ornithine transacetylase (ORNTAC_1), EC 2.3.1.35
   N2-Acetyl-L-ornithine + L-Glutamate ⇌ N-Acetyl-L-glutamate + L Ornithine  (cytosol)

2. L methionine R oxide reductase  trdrd (METSR_R1)
   Reduced thioredoxin + L methionine R oxide → H2O + L-Methionine + Oxidized thioredoxin  (cytosol)
   Genes: WP_025724821.1

3. L methionine R oxide  H2O2 (METSR_R2)
   Hydrogen peroxide + L-Methionine → H2O + L methionine R oxide  (cytosol)
   Genes: WP_025724821.1